One subsystem of EMBL GEMs Faecalicatena fissicatena KCTC 15010, a genome-scale metabolic model of Faecalicatena fissicatena KCTC 15010: 8 reactions and 9 genes.
The model file names no subsystems; reactions are grouped by the subsystem or pathway that their identifiers have in BiGG, VMH, KEGG or MetaCyc, so a group may be only a fragment of its pathway.

1. Fumarase, EC 4.2.1.2
   Fumarate + H2O <-> L-Malate  (cytosol)
   Genes: WP_047775350.1 and WP_047775351.1

2. Malate dehydrogenase, EC 1.1.1.37
   L-Malate + NAD+ <-> H+ + NADH + Oxaloacetate  (cytosol)
   Genes: WP_009005643.1 or WP_047776657.1

3. Citrate synthase, EC 2.3.3.3
   Acetyl-CoA + H2O + Oxaloacetate -> Citrate + CoA + H+  (cytosol)
   Genes: WP_009004154.1 or WP_035313980.1

4. Aconitase, EC 4.2.1.3
   Citrate <-> Isocitrate  (cytosol)
   Genes: WP_035313908.1

5. Aconitase (half-reaction B, Isocitrate hydro-lyase), EC 4.2.1.3
   Cis-Aconitate + H2O <-> Isocitrate  (cytosol)
   Genes: WP_035313908.1

6. Isocitrate dehydrogenase (NADP), EC 1.1.1.42
   Isocitrate + NADP+ <-> 2-Oxoglutarate + CO2 + NADPH  (cytosol)
   Genes: WP_009004156.1

7. Aconitase (half-reaction A, Citrate hydro-lyase), EC 4.2.1.3
   Citrate <-> Cis-Aconitate + H2O  (cytosol)
   Genes: WP_035313908.1

8. Succinate dehydrogenase, EC 1.3.5.1
   FADH2 + Fumarate -> FAD + Succinate  (cytosol)
   Genes: WP_035314297.1

Genes: WP_035313908.1, WP_009004154.1, WP_035313980.1, WP_047775350.1, WP_047775351.1, WP_009004156.1, WP_009005643.1, WP_047776657.1, WP_035314297.1

Subsystem: Citric Acid Cycle